Organism: Desulfitobacterium hafniense DCB-2. Proteins placed by automatic annotation (unreviewed entries).

Sub-pathway: phenylpyruvate from prephenate
Step 1 of 1: prephenate dehydratase (EC 4.2.1.51). Genes: pheA (Dhaf_3051, B8G013)
  prephenate + H(+) = 3-phenylpyruvate + CO2 + H2O [RHEA:21648]

Pathway: L-phenylalanine biosynthesis (amino-acid biosynthesis) in Desulfitobacterium hafniense DCB-2.
